Target: A0A8I5ZNS3
Organism: Rattus norvegicus (translated from human by orthology)
Identifier: A0A8I5ZNS3

Regulation collected from pathway and interaction resources:
1. Binding partners, no direction known: Actn1 [HINT, HuRI, IntAct; PMID 35271311, 32296183]; Stn1 [HuRI, IntAct; PMID 32296183]